RNA processing > RNA modification > tRNA methylation > TRM8-TRM82 tRNA guanosine-methyltransferase complex
Oryza brachyantha, MapMan bin assignment (PLAZA 5.0)

Identifier: 16.5.7.3
Parent bin: RNA processing > RNA modification > tRNA methylation
Child terms with annotated genes: RNA processing > RNA modification > tRNA methylation > TRM8-TRM82 tRNA guanosine-methyltransferase complex > component TRM8 (1); RNA processing > RNA modification > tRNA methylation > TRM8-TRM82 tRNA guanosine-methyltransferase complex > component TRM82 (1)

RNA processing > RNA modification > tRNA methylation > TRM8-TRM82 tRNA guanosine-methyltransferase complex > component TRM8 (1):
- LOC102704620 (tRNA (guanine-N(7)-)-methyltransferase)

RNA processing > RNA modification > tRNA methylation > TRM8-TRM82 tRNA guanosine-methyltransferase complex > component TRM82 (1):
- LOC102715556 (tRNA (guanine-N(7)-)-methyltransferase non-catalytic subunit wdr4)
